Samia ricini nucleopolyhedrovirus Mondulkiri
============================================

Carbohydrate-active enzymes of this genome, by CAZy family (locus or protein name [GenBank protein]).
Taxonomy ID: 1920700
Lineage: Viruses; Viruses incertae sedis; Naldaviricetes; Lefavirales; Baculoviridae; unclassified Baculoviridae
Glycoside Hydrolases (GH) in 1 proteins; GlycosylTransferases (GT) in 1 proteins; Polysaccharide Lyases (PL) in 1 proteins; Auxiliary Activitys (AA) in 1 proteins; Carbohydrate-Binding Modules (CBM) in 3 proteins

GH18 (1): chitinase (ChiA) [BBD51246.1]
GT1 (1): truncated ecdysteroid UDP-glucosyltransferase (EgT) (fragment) [BBD51353.1]
PL23 (1): occlusion-derived virus envelope protein E66 (Odv-e66) [BBD51322.1]
AA10 (1): gp50 spindlin [BBD51305.1]
CBM14 (3): chitin-binding protein 2 (Chtb2) [BBD51261.1]; viral capsid associated protein (Vp91) [BBD51287.1]; chitin-binding protein 1 (Chtb1) [BBD51226.1]